Organism: Chenopodium quinoa
Source: MapMan bin assignment (PLAZA 5.0)

Insertase (5):
- AUR62019837
- LOC110725154 (mitochondrial inner membrane protein OXA1-like)
- AUR62010838
- AUR62023535
- AUR62004481

MapMan bin: Protein translocation > mitochondrion > inner mitochondrion membrane presequence-dependent insertion system
Identifier: 23.2.5
Parent bin: Protein translocation > mitochondrion
Child terms with annotated genes: Protein translocation > mitochondrion > inner mitochondrion membrane presequence-dependent insertion system > membrane insertase (Oxa1) (5)
